Pathway: Cyanoamino acid metabolism - Pukyongia salina
KEGG pathway aue00460
Organism: Pukyongia salina (Prokaryotes > Bacteria > Bacteroidota > Pukyongia)
Projected from a reference pathway through KEGG orthologs, so not all of it need apply to this organism.
Only part of this genome's gene assignments is listed here.
Class: Metabolism > Metabolism of other amino acids

Reactions
* L-Asparagine => L-Aspartate. L-Asparagine + H2O <=> L-Aspartate + Ammonia (R00485, EC 3.5.1.1). Catalysed by L-asparaginase / beta-aspartyl-peptidase: C5O00_04790.
* 3-Cyano-L-alanine => gamma-Glutamyl-beta-cyanoalanine. 3-Cyano-L-alanine + L-Glutamate <=> gamma-Glutamyl-beta-cyanoalanine + H2O (R03970, EC 2.3.2.2). Catalysed by gamma-glutamyltranspeptidase / glutathione hydrolase: ggt (C5O00_11635).
* 3-Aminopropiononitrile => gamma-Glutamyl-beta-aminopropiononitrile. 3-Aminopropiononitrile + L-Glutamate <=> gamma-Glutamyl-beta-aminopropiononitrile + H2O (R03971, EC 2.3.2.2). Catalysed by gamma-glutamyltranspeptidase / glutathione hydrolase: ggt.
* Glycine <=> L-Serine. 5,10-Methylenetetrahydrofolate + Glycine + H2O <=> Tetrahydrofolate + L-Serine (R00945, EC 2.1.2.1). Catalysed by glycine hydroxymethyltransferase: glyA (C5O00_10595).
